Glyoxylate and dicarboxylate metabolism in Actinomyces odontolyticus F0309
Subsystem of AGORA2 Actinomyces odontolyticus F0309, a genome-scale metabolic model of Actinomyces odontolyticus F0309, version 2.01. It holds 3 reactions and 2 genes.

1. Phosphoglycolate Phosphatase (PGLYCP), EC 3.1.3.18
   2-phosphonatoglycolate(3-) + H2O → glycolate + phosphate  (cytosol)
   Genes: HMPREF0970_RS09150

2. tartronate semialdehyde reductase irreversible (TRSAR)
   2-Hydroxy-3-oxopropanoate + H+ + NADH → D-glycerate + NAD+  (cytosol)
   Genes: WP_003796392.1 or WP_003796392.1

3. tartronate semialdehyde reductase, NADP (TRSARry), EC 1.1.1.60
   2-Hydroxy-3-oxopropanoate + H+ + NADPH ⇌ D-glycerate + NADP+  (cytosol)
   Genes: WP_003796392.1 or WP_003796392.1